AGORA2 Enterococcus mundtii QU 25: Fructose and mannose metabolism
Organism: Enterococcus mundtii QU 25
12 reactions and 12 genes.

reaction | equation | compartment | EC | gene rule | PMID
FBA2: D-Fructose 1-Phosphate D-Glyceraldehyde-3-Phosphate-Lyase | D-Fructose 1-phosphate <-> Dihydroxyacetone phosphate + D-Glyceraldehyde | cytosol | 4.1.2.13 | EMQU_RS01420 or EMQU_RS03510 | -
RMPA: Rhamnulose-1-phosphate aldolase | L-Rhamnulose 1-phosphate <-> Dihydroxyacetone phosphate + (S)-lactaldehyde | cytosol | 4.1.2.19 | EMQU_RS01775 | -
M1PD: mannitol-1-phosphate 5-dehydrogenase | D-Mannitol 1-phosphate + Nicotinamide adenine dinucleotide <-> D-Fructose 6-phosphate + proton + Nicotinamide adenine dinucleotide - reduced | cytosol | 1.1.1.17 | EMQU_RS11505 | -
F6PE4PL: D-Fructose-6-phosphate D-erythrose-4-phosphate-lyase | D-Fructose 6-phosphate + hydrogenphosphate -> Acetyl phosphate + D-Erythrose 4-phosphate + Water | cytosol | 4.1.2.22 | EMQU_RS08965 | -
MAN6PI: Mannose-6-Phosphate Isomerase | D-Mannose 6-phosphate <-> D-Fructose 6-phosphate | cytosol | 5.3.1.8 | EMQU_RS11595 | -
SBTPD: sorbitol-6-phosphate dehydrogenase | Nicotinamide adenine dinucleotide + D-Sorbitol 6-phosphate <-> D-Fructose 6-phosphate + proton + Nicotinamide adenine dinucleotide - reduced | cytosol | 1.1.1.140 | EMQU_RS09075 | -
MANA4: Alpha-galactosidase (EC 3.2.1.22) | Water + mannotriose (beta-1,4) <-> D-Galactose + Melibiose | cytosol | 3.2.1.22 | EMQU_RS07810 | -
RMI: L-rhamnose isomerase | L-Rhamnose <-> L-Rhamnulose | cytosol | 5.3.1.14 | EMQU_RS01780 | -
RMK: rhamnulokinase | ATP + L-Rhamnulose -> ADP + proton + L-Rhamnulose 1-phosphate | cytosol | 2.7.1.5 | EMQU_RS01785 | -
SBTD_D2: D-Sorbitol Dehydrogenase (D-Fructose Producing) | Nicotinamide adenine dinucleotide + D-glucitol -> D-Fructose + proton + Nicotinamide adenine dinucleotide - reduced | cytosol | 1.1.1.14, 1.1.1.15 | - | -
HEX7: Hexokinase (D-Fructose:ATP) | ATP + D-Fructose -> ADP + D-Fructose 6-phosphate + proton | cytosol | 2.7.1.1, 2.7.1.4 | EMQU_RS12950 | -
XYLI2: xylose isomerase | D-glucose <-> D-Fructose | cytosol | 5.3.1.5 | EMQU_RS13765 | -

Genes: EMQU_RS08965, EMQU_RS01420, EMQU_RS03510, EMQU_RS12950, EMQU_RS11505, EMQU_RS11595, EMQU_RS07810, EMQU_RS01780, EMQU_RS01785, EMQU_RS01775, EMQU_RS09075, EMQU_RS13765